Clusters of the STRING functional association network
Organism: Puccinia graminis f. sp. tritici CRL 75-36-700-3

Mixed, incl. Alpha-galactosidase activity, and Tetracycline resistance protein TetA/multidrug resistance protein MdtG: PGTG_01279, PGTG_02193, PGTG_04027, PGTG_04475, PGTG_04257, PGTG_04825, PGTG_05910, PGTG_05915, PGTG_06497, PGTG_07144, PGTG_07736, PGTG_07754, PGTG_07770, PGTG_09043, PGTG_09083, PGTG_09093, PGTG_09269, PGTG_08747, PGTG_09288, PGTG_13091, PGTG_14390, PGTG_14052, PGTG_14054, PGTG_14781, PGTG_14861, PGTG_14634, PGTG_15627, PGTG_17822, PGTG_18037, PGTG_18048, PGTG_18216, PGTG_19575, PGTG_19581, PGTG_20596, PGTG_20771, PGTG_20772, PGTG_20774, PGTG_20775, PGTG_20931, PGTG_21323, PGTG_21389, PGTG_21793, PGTG_22550, PGTG_22551
Alpha-galactosidase activity, and Tetracycline resistance protein TetA/multidrug resistance protein MdtG: PGTG_02193, PGTG_04257, PGTG_04825, PGTG_05910, PGTG_05915, PGTG_06497, PGTG_07144, PGTG_07736, PGTG_07754, PGTG_07770, PGTG_09083, PGTG_09093, PGTG_09269, PGTG_08747, PGTG_09288, PGTG_13091, PGTG_14390, PGTG_14052, PGTG_14054, PGTG_14781, PGTG_14861, PGTG_14634, PGTG_17822, PGTG_18037, PGTG_18048, PGTG_18216, PGTG_19575, PGTG_19581, PGTG_20771, PGTG_20772, PGTG_20774, PGTG_20775, PGTG_21389, PGTG_22550, PGTG_22551
Mixed, incl. Tetracycline resistance protein TetA/multidrug resistance protein MdtG, and Alpha-galactosidase activity: PGTG_02193, PGTG_04257, PGTG_04825, PGTG_06497, PGTG_07736, PGTG_07770, PGTG_09083, PGTG_09093, PGTG_09269, PGTG_09288, PGTG_14390, PGTG_14052, PGTG_14054, PGTG_14861, PGTG_17822, PGTG_18037, PGTG_18048, PGTG_19575, PGTG_20772, PGTG_21389, PGTG_22550, PGTG_22551
Mixed, incl. Tetracycline resistance protein TetA/multidrug resistance protein MdtG, and Vacuolar protein processing: PGTG_02193, PGTG_04257, PGTG_04825, PGTG_06497, PGTG_07736, PGTG_07770, PGTG_09083, PGTG_09093, PGTG_09288, PGTG_14390, PGTG_14052, PGTG_14054, PGTG_14861, PGTG_18048, PGTG_21389, PGTG_22551
Mixed, incl. Tetracycline resistance protein TetA/multidrug resistance protein MdtG, and Vacuolar protein processing: PGTG_02193, PGTG_04257, PGTG_04825, PGTG_06497, PGTG_07736, PGTG_07770, PGTG_09288, PGTG_14390, PGTG_14861, PGTG_21389
Mixed, incl. Vacuolar protein processing, and MIT domain superfamily: PGTG_06497, PGTG_07736, PGTG_09288, PGTG_14390, PGTG_14861
Alpha galactosidase A, and Aldose 1-/Glucose-6-phosphate 1-epimerase: PGTG_05910, PGTG_05915, PGTG_07144, PGTG_07754, PGTG_08747, PGTG_14781, PGTG_14634, PGTG_18216, PGTG_19581, PGTG_20771
Aldose 1-/Glucose-6-phosphate 1-epimerase, and Glycosphingolipid biosynthesis - globo and isoglobo series: PGTG_07754, PGTG_14781, PGTG_14634, PGTG_18216, PGTG_20771
GPN-loop GTPase: PGTG_01279, PGTG_15627, PGTG_20596, PGTG_20931, PGTG_21323
Mixed, incl. Non-haem dioxygenase N-terminal domain, and Cell projection membrane: PGTG_00483, PGTG_06515, PGTG_09135, PGTG_08552, PGTG_11733, PGTG_21320, PGTG_21321
Magnesium transporter NIPA, and Coiled-coil domain-containing protein 90-like: PGTG_07915, PGTG_09927, PGTG_09928, PGTG_10559, PGTG_10093
Domain of unknown function DUF6589, and Lid2 complex component Snt2: PGTG_01551, PGTG_01708, PGTG_02930, PGTG_02254, PGTG_02264, PGTG_03419, PGTG_03835, PGTG_04526, PGTG_05416, PGTG_08602, PGTG_09348, PGTG_10865, PGTG_10243, PGTG_10255, PGTG_11811, PGTG_10986, PGTG_12052, PGTG_12942, PGTG_13098, PGTG_13368, PGTG_12818, PGTG_13721, PGTG_13820, PGTG_15083, PGTG_15498, PGTG_15356, PGTG_16241, PGTG_16185, PGTG_16601, PGTG_16706, PGTG_16846, PGTG_17216, PGTG_17398, PGTG_18026, PGTG_18167, PGTG_17896, PGTG_18108, PGTG_18705, PGTG_18209, PGTG_18875, PGTG_19389, PGTG_19390, PGTG_19608, PGTG_19555, PGTG_19919, PGTG_20014, PGTG_20298, PGTG_20685, PGTG_21074, PGTG_21623, PGTG_21594, PGTG_21692, PGTG_21806, PGTG_22034, PGTG_22211, PGTG_22202, PGTG_22516, PGTG_22535, PGTG_22621, PGTG_22743
Domain of unknown function DUF6589, and Lid2 complex component Snt2: PGTG_01551, PGTG_01708, PGTG_02254, PGTG_02264, PGTG_03419, PGTG_03835, PGTG_05416, PGTG_08602, PGTG_09348, PGTG_10865, PGTG_10243, PGTG_10255, PGTG_11811, PGTG_10986, PGTG_12052, PGTG_12942, PGTG_13098, PGTG_13368, PGTG_12818, PGTG_13721, PGTG_13820, PGTG_15083, PGTG_15498, PGTG_15356, PGTG_16241, PGTG_16185, PGTG_16601, PGTG_16706, PGTG_17216, PGTG_17398, PGTG_18026, PGTG_18167, PGTG_17896, PGTG_18108, PGTG_18705, PGTG_18209, PGTG_18875, PGTG_19389, PGTG_19390, PGTG_19608, PGTG_19555, PGTG_19919, PGTG_20014, PGTG_20298, PGTG_20685, PGTG_21074, PGTG_21623, PGTG_21692, PGTG_22034, PGTG_22211, PGTG_22202, PGTG_22516, PGTG_22535, PGTG_22621, PGTG_22743
Domain of unknown function DUF6589, and Lid2 complex component Snt2: PGTG_01551, PGTG_01708, PGTG_02254, PGTG_02264, PGTG_03419, PGTG_03835, PGTG_05416, PGTG_08602, PGTG_09348, PGTG_10865, PGTG_10243, PGTG_10255, PGTG_11811, PGTG_10986, PGTG_12942, PGTG_13098, PGTG_13368, PGTG_12818, PGTG_13721, PGTG_13820, PGTG_15083, PGTG_15498, PGTG_15356, PGTG_16241, PGTG_16185, PGTG_16601, PGTG_16706, PGTG_17216, PGTG_17398, PGTG_18026, PGTG_18167, PGTG_18108, PGTG_18705, PGTG_18209, PGTG_19389, PGTG_19390, PGTG_19608, PGTG_19555, PGTG_19919, PGTG_20014, PGTG_20298, PGTG_21074, PGTG_21623, PGTG_21692, PGTG_22034, PGTG_22211, PGTG_22516, PGTG_22535, PGTG_22621, PGTG_22743
Domain of unknown function DUF6589, and Lid2 complex component Snt2: PGTG_01551, PGTG_01708, PGTG_02254, PGTG_03419, PGTG_03835, PGTG_05416, PGTG_08602, PGTG_09348, PGTG_10865, PGTG_10243, PGTG_10255, PGTG_10986, PGTG_13098, PGTG_13368, PGTG_12818, PGTG_13721, PGTG_13820, PGTG_15498, PGTG_15356, PGTG_16241, PGTG_16185, PGTG_16601, PGTG_16706, PGTG_17216, PGTG_17398, PGTG_18026, PGTG_18167, PGTG_18108, PGTG_18705, PGTG_18209, PGTG_19389, PGTG_19390, PGTG_19608, PGTG_19555, PGTG_19919, PGTG_20014, PGTG_20298, PGTG_21623, PGTG_21692, PGTG_22034, PGTG_22211, PGTG_22516, PGTG_22535, PGTG_22621, PGTG_22743
Domain of unknown function DUF6589, and Lid2 complex component Snt2: PGTG_01551, PGTG_01708, PGTG_02254, PGTG_03419, PGTG_05416, PGTG_08602, PGTG_09348, PGTG_10865, PGTG_10243, PGTG_10255, PGTG_10986, PGTG_13098, PGTG_12818, PGTG_13721, PGTG_13820, PGTG_15498, PGTG_15356, PGTG_16241, PGTG_16185, PGTG_16601, PGTG_17216, PGTG_17398, PGTG_18026, PGTG_18108, PGTG_18705, PGTG_18209, PGTG_19389, PGTG_19390, PGTG_19608, PGTG_19555, PGTG_20014, PGTG_20298, PGTG_21623, PGTG_21692, PGTG_22034, PGTG_22211, PGTG_22516, PGTG_22535, PGTG_22621, PGTG_22743
Domain of unknown function DUF6589, and Lid2 complex component Snt2: PGTG_01551, PGTG_01708, PGTG_02254, PGTG_03419, PGTG_05416, PGTG_08602, PGTG_09348, PGTG_10865, PGTG_10243, PGTG_10255, PGTG_10986, PGTG_13098, PGTG_12818, PGTG_13721, PGTG_13820, PGTG_15498, PGTG_15356, PGTG_16185, PGTG_16601, PGTG_17216, PGTG_17398, PGTG_18026, PGTG_18108, PGTG_18705, PGTG_19389, PGTG_19390, PGTG_20014, PGTG_20298, PGTG_21692, PGTG_22034, PGTG_22211, PGTG_22516, PGTG_22535, PGTG_22621, PGTG_22743
Domain of unknown function DUF6589, and Lid2 complex component Snt2: PGTG_01551, PGTG_01708, PGTG_03419, PGTG_05416, PGTG_08602, PGTG_09348, PGTG_10865, PGTG_10243, PGTG_10255, PGTG_10986, PGTG_13098, PGTG_12818, PGTG_13721, PGTG_13820, PGTG_15356, PGTG_16185, PGTG_16601, PGTG_17216, PGTG_17398, PGTG_18108, PGTG_18705, PGTG_19389, PGTG_19390, PGTG_20298, PGTG_21692, PGTG_22034, PGTG_22211, PGTG_22535, PGTG_22621, PGTG_22743
Domain of unknown function DUF6589, and Lid2 complex component Snt2: PGTG_01708, PGTG_03419, PGTG_05416, PGTG_08602, PGTG_10865, PGTG_10243, PGTG_10255, PGTG_10986, PGTG_13098, PGTG_12818, PGTG_13721, PGTG_13820, PGTG_15356, PGTG_16185, PGTG_17216, PGTG_17398, PGTG_18108, PGTG_18705, PGTG_19389, PGTG_19390, PGTG_20298, PGTG_21692, PGTG_22034, PGTG_22621, PGTG_22743
Lid2 complex component Snt2, and Domain of unknown function DUF6589: PGTG_01708, PGTG_03419, PGTG_05416, PGTG_08602, PGTG_10865, PGTG_10243, PGTG_10255, PGTG_10986, PGTG_13098, PGTG_12818, PGTG_13820, PGTG_16185, PGTG_17216, PGTG_17398, PGTG_18705, PGTG_19389, PGTG_19390, PGTG_20298, PGTG_22034, PGTG_22621
Mixed, incl. Lid2 complex component Snt2, and OTU domain: PGTG_01708, PGTG_03419, PGTG_05416, PGTG_08602, PGTG_10865, PGTG_10986, PGTG_12818, PGTG_13820, PGTG_16185, PGTG_17216, PGTG_17398, PGTG_19389, PGTG_19390, PGTG_22034, PGTG_22621
Mixed, incl. Lid2 complex component Snt2, and FHY3/FAR1 family: PGTG_03419, PGTG_05416, PGTG_10986, PGTG_12818, PGTG_16185, PGTG_17398, PGTG_19389, PGTG_19390, PGTG_22034, PGTG_22621
Lid2 complex component Snt2, and OTU domain: PGTG_05416, PGTG_12818, PGTG_16185, PGTG_19389, PGTG_19390
Mixed, incl. UspA, and Ski complex: PGTG_00448, PGTG_01296, PGTG_03589, PGTG_07378, PGTG_07821, PGTG_11863, PGTG_12056, PGTG_13936, PGTG_14344, PGTG_15933, PGTG_17553, PGTG_21350, PGTG_21351, PGTG_21458
Mixed, incl. Ski complex, and UspA: PGTG_00448, PGTG_07821, PGTG_11863, PGTG_14344, PGTG_21350, PGTG_21351
Mixed, incl. Expansin, cellulose-binding-like domain superfamily, and Pectin lyase activity: PGTG_00495, PGTG_00845, PGTG_02939, PGTG_02940, PGTG_04411, PGTG_06502, PGTG_09025, PGTG_09118, PGTG_09119, PGTG_09120, PGTG_11233, PGTG_11402, PGTG_11403, PGTG_11407, PGTG_12344, PGTG_15606, PGTG_15623, PGTG_18569, PGTG_18853
Mixed, incl. Pectin lyase activity, and Expansin, cellulose-binding-like domain superfamily: PGTG_00495, PGTG_02939, PGTG_02940, PGTG_04411, PGTG_06502, PGTG_09025, PGTG_11233, PGTG_11402, PGTG_11403, PGTG_11407, PGTG_12344, PGTG_15623, PGTG_18569, PGTG_18853
Mixed, incl. Expansin/pollen allergen, DPBB domain, and Pectin lyase activity: PGTG_00495, PGTG_02939, PGTG_02940, PGTG_09025, PGTG_11407, PGTG_12344, PGTG_18853
Septin-type guanine nucleotide-binding (G) domain, and Respiratory chain complex II assembly: PGTG_00202, PGTG_01602, PGTG_02579, PGTG_02910, PGTG_04134, PGTG_04248, PGTG_07246, PGTG_13103, PGTG_13108, PGTG_13109, PGTG_13113, PGTG_15292, PGTG_15677, PGTG_17219, PGTG_18824, PGTG_21853
Septin-type guanine nucleotide-binding (G) domain: PGTG_00202, PGTG_02910, PGTG_04248, PGTG_13103, PGTG_13108, PGTG_13109, PGTG_13113, PGTG_15292, PGTG_15677, PGTG_21853
Septin complex: PGTG_04248, PGTG_13108, PGTG_15292, PGTG_15677, PGTG_21853
Mixed, incl. Respiratory chain complex II assembly, and Complex 1 LYR protein domain: PGTG_01602, PGTG_02579, PGTG_04134, PGTG_07246, PGTG_17219, PGTG_18824
Mixed, incl. Sec7 domain, and Gti1/Pac2 family: PGTG_01455, PGTG_00879, PGTG_04135, PGTG_05414, PGTG_07038, PGTG_12813, PGTG_17876
Hydrolysis of LPE, and tRNA threonylcarbamoyladenosine metabolic process: PGTG_01010, PGTG_03239, PGTG_04403, PGTG_04404, PGTG_06428, PGTG_06268, PGTG_06511, PGTG_07517, PGTG_09809, PGTG_09155, PGTG_09177, PGTG_09202, PGTG_09205, PGTG_09252, PGTG_09114, PGTG_09117, PGTG_10323, PGTG_10325, PGTG_10327, PGTG_10332, PGTG_10333, PGTG_10334, PGTG_11222, PGTG_11223, KAE1, PGTG_13973, PGTG_14582, PGTG_12511, PGTG_14392, PGTG_14655, PGTG_14201, PGTG_15739, PGTG_16220, PGTG_17256, PGTG_17517, PGTG_18143, PGTG_17999, PGTG_19132, PGTG_19838, PGTG_19771, PGTG_21534, PGTG_21542, PGTG_21878
Mixed, incl. tRNA threonylcarbamoyladenosine metabolic process, and tRNA export from nucleus: PGTG_01010, PGTG_03239, PGTG_04403, PGTG_04404, PGTG_06428, PGTG_07517, PGTG_09809, PGTG_09205, KAE1, PGTG_13973, PGTG_14582, PGTG_12511, PGTG_14392, PGTG_14655, PGTG_14201, PGTG_15739, PGTG_16220, PGTG_17256, PGTG_17517, PGTG_18143, PGTG_17999, PGTG_19132, PGTG_19838, PGTG_19771, PGTG_21878
tRNA threonylcarbamoyladenosine metabolic process, and Glycosyl transferase, family 15: PGTG_03239, PGTG_06428, PGTG_07517, PGTG_09205, KAE1, PGTG_13973, PGTG_14582, PGTG_12511, PGTG_14392, PGTG_14655, PGTG_14201, PGTG_15739, PGTG_18143, PGTG_17999, PGTG_19838, PGTG_21878
tRNA threonylcarbamoyladenosine modification, and Serine/threonine-protein kinase Bud32: PGTG_06428, KAE1, PGTG_13973, PGTG_14392, PGTG_14655, PGTG_15739, PGTG_18143, PGTG_17999, PGTG_19838, PGTG_21878
EKC/KEOPS complex: PGTG_06428, KAE1, PGTG_13973, PGTG_15739, PGTG_18143
Glycosyl transferase, family 15, and Endoplasmic reticulum vesicle transporter: PGTG_03239, PGTG_07517, PGTG_09205, PGTG_14582, PGTG_12511, PGTG_14201
tRNA export from nucleus, and Nucleosome assembly: PGTG_09809, PGTG_17256, PGTG_17517, PGTG_19132, PGTG_19771
